Glycine cleavage in Oxalobacter formigenes HC-1

Genome GCF_002127965.1 (Betaproteobacteria); 1 of 5 orthologous groups present.

- Lpd, Dihydrolipoyl dehydrogenase (COG1249; EC 1.8.1.4): BRW83_RS02450 (WP_036604013.1, 584 aa), BRW83_RS09035 (WP_005879925.1, 461 aa), BRW83_RS09135 (WP_005879885.1, 474 aa)
Not found in this genome: GcvP1 (COG0403), GcvP2 (COG1003), GcvT (COG0404), GcvH (COG0509)
